One subsystem of AGORA2 Staphylococcus arlettae CVD059, a genome-scale metabolic model of Staphylococcus arlettae CVD059, version 2.01: 7 reactions and 6 genes.

1. 4-Hydroxy-L-threonine synthase, EC 4.2.3.1
   H2O + O-Phospho-4-hydroxy-L-threonine → 4-Hydroxy-L-threonine + phosphate  (cytosol)
   Genes: g.25560.CDS.2042
   MetaNetX MNXR239

2. Erythrose 4-phosphate dehydrogenase, EC 1.2.1.72
   D-Erythrose 4-phosphate + H2O + NAD+ ⇌ 4-Phospho-D-erythronate + 2 H+ + NADH  (cytosol)
   Genes: 1212545.3.1788.peg
   MetaNetX MNXR1822

3. Erythronate 4-phosphate (4per) dehydrogenase, EC 1.1.1.290
   4-Phospho-D-erythronate + NAD+ ⇌ H+ + NADH + 2-Oxo-3-hydroxy-4-phosphobutanoate  (cytosol)
   Genes: 1212545.3.1466_4.peg
   MetaNetX MNXR4160

4. Pyridoxine biosynthesis glutamine amidotransferase, EC 2.4.2.-
   Glyceraldehyde 3-phosphate + L-glutamine + D-ribulose 5-phosphate(2-) → L-glutamate + 3 H2O + H+ + phosphate + Pyridoxal 5-phosphate  (cytosol)
   Genes: 1212545.3.peg.632
   MetaNetX MNXR79873

5. Pyridoxamine Kinase, EC 2.7.1.35
   ATP + Pyridoxamine → ADP + H+ + Pyridoxamine 5-phosphate  (cytosol)
   Genes: g.25560.CDS.2109
   Rhea 25107; KEGG R02493; MetaNetX MNXR103357

6. Pyridoxal Kinase, EC 2.7.1.35
   ATP + Pyridoxal → ADP + H+ + Pyridoxal 5-phosphate  (cytosol)
   Genes: 1212545.3.2038_12.peg
   Rhea 10227; KEGG R00174; MetaNetX MNXR103361

7. Pyridoxine Kinase, EC 2.7.1.35
   ATP + Pyridoxine → ADP + H+ + Pyridoxine 5-phosphate  (cytosol)
   Genes: g.25560.CDS.2109
   Rhea 25111; KEGG R01909; MetaNetX MNXR103362

Genes: g.25560.CDS.2042, 1212545.3.1788.peg, 1212545.3.1466_4.peg, 1212545.3.peg.632, g.25560.CDS.2109, 1212545.3.2038_12.peg

Subsystem: Vitamin B6 metabolism